L-arabinan degradation in Sphingomonas parapaucimobilis NBRC 15100

Class: Glycan metabolism. Proteins placed by automatic annotation (unreviewed entries).

Other members. Genes: SP5_080_00110 (A0A0A1WB20)
